# Phagosome - Vidua chalybeata (village indigobird)
KEGG pathway vcha04145
Organism: Vidua chalybeata (village indigobird) (Eukaryotes > Animals > Birds > Passeriformes)
The steps and any description are KEGG's general ones. This genome's genes are matched to them by orthology.
Only part of this genome's gene assignments is listed here.
Class: Cellular Processes > Transport and catabolism

[Interactions and regulation (reference wiring, genes placed by orthology)]
  The complex of EEA1 + RAB5A/RAB5B/RAB5C binds PIK3C3.

[Genes]
  PIK3C3 (128781768): phosphatidylinositol 3-kinase [K00914; EC 2.7.1.137]
  PIKFYVE (128790529): 1-phosphatidylinositol-3-phosphate 5-kinase [K00921; EC 2.7.1.150]
  PIK3CB (128792956): phosphatidylinositol-4,5-bisphosphate 3-kinase catalytic subunit alpha/beta/delta [K00922; EC 2.7.1.153]
  PIK3CA (128793042): phosphatidylinositol-4,5-bisphosphate 3-kinase catalytic subunit alpha/beta/delta [K00922; EC 2.7.1.153]
  PIK3CD (128798989): phosphatidylinositol-4,5-bisphosphate 3-kinase catalytic subunit alpha/beta/delta [K00922; EC 2.7.1.153]
  CTSB (128785626): cathepsin B [K01363; EC 3.4.22.1]
  128800492: cathepsin L [K01365; EC 3.4.22.15]
  CTSL (128802571): cathepsin L [K01365; EC 3.4.22.15]
  128801113: cathepsin S [K01368; EC 3.4.22.27]
  128801120: cathepsin K [K01371; EC 3.4.22.38]
  DNM3 (128791907): dynamin 1/3 [K01528; EC 3.6.5.5]
  DNM1 (128798522): dynamin 1/3 [K01528; EC 3.6.5.5]
  ATP6V1H (128790308): V-type H+-transporting ATPase subunit H [K02144]
  ATP6V0D2 (128792178): V-type H+-transporting ATPase subunit d [K02146]
  ATP6V0D1 (128793427): V-type H+-transporting ATPase subunit d [K02146]
  ATP6V1B2 (128800847): V-type H+-transporting ATPase subunit B [K02147]
  ATP6V1C2 (128785080): V-type H+-transporting ATPase subunit C [K02148]
  ATP6V1C1 (128789459): V-type H+-transporting ATPase subunit C [K02148]
  ATP6V1D (128790204): V-type H+-transporting ATPase subunit D [K02149]
  ATP6V1E1 (128788239): V-type H+-transporting ATPase subunit E [K02150]
  ATP6V1G3 (128792330): V-type H+-transporting ATPase subunit G [K02152]
  ATP6V1G1 (128798644): V-type H+-transporting ATPase subunit G [K02152]
  128791541: V-type H+-transporting ATPase subunit e [K02153]
  ATP6V0E1 (128795507): V-type H+-transporting ATPase subunit e [K02153]
  ATP6V0A4 (128788577): V-type H+-transporting ATPase subunit a [K02154]
  TCIRG1 (128789455): V-type H+-transporting ATPase subunit a [K02154]
  ATP6V0A2 (128797368): V-type H+-transporting ATPase subunit a [K02154]
  ATP6V0A1 (128800416): V-type H+-transporting ATPase subunit a [K02154]
  PIK3R1 (128781713): phosphoinositide-3-kinase regulatory subunit alpha/beta/delta [K02649]
  PIK3R3 (128792004): phosphoinositide-3-kinase regulatory subunit alpha/beta/delta [K02649]
  PIK3R2 (128800581): phosphoinositide-3-kinase regulatory subunit alpha/beta/delta [K02649]
  ATP6V0B (128792018): V-type H+-transporting ATPase 21kDa proteolipid subunit [K03661]
  C3 (128802071): complement component 3 [K03990]
  CFTR (128788486): cystic fibrosis transmembrane conductance regulator [K05031; EC 5.6.1.6]
  128786811: toll-like receptor 1 [K05398]
  128794856: actin beta/gamma 1 [K05692]
  ACTB (128796425): actin beta/gamma 1 [K05692]
  ACTG1 (128797881): actin beta/gamma 1 [K05692]
  ITGB1 (128793458): integrin beta 1 [K05719]
  SYK (128802458): spleen tyrosine kinase [K05855; EC 2.7.10.2]
  CD36 (128788624): CD36 antigen [K06259]
  ITGB2 (128791032): integrin beta 2 [K06464]
  ITGA2 (128781848): integrin alpha 2 [K06481]
  ITGA5 (128801428): integrin alpha 5 [K06484]
  ITGAV (128790582): integrin alpha V [K06487]
  ITGB3 (128800228): integrin beta 3 [K06493]
  LAMP2 (128795148): lysosomal-associated membrane protein 1/2 [K06528]
  ITGB5 (128790930): integrin beta 5 [K06588]
  128801798: MHC class II antigen [K06752]
  SEC61G (128795424): protein transport protein SEC61 subunit gamma and related proteins [K07342]
  RAB27A (128794888): Ras-related protein Rab-27A [K07885]
  RAB5A (128784929): Ras-related protein Rab-5A [K07887]
  RAB5B (128801638): Ras-related protein Rab-5B [K07888]
  RAB5C (128800133): Ras-related protein Rab-5C [K07889]
  RAB7A (128794244): Ras-related protein Rab-7A [K07897; EC 3.6.5.2]
  RAB7B (128799405): Ras-related protein Rab-7B [K07898]
  128793375: cytochrome b-245, alpha polypeptide [K08009]
  NCF2 (128792542): neutrophil cytosolic factor 2 [K08010]
  CALR (128782622): calreticulin [K08057]
  PIK3R4 (128791203): phosphoinositide-3-kinase, regulatory subunit 4 [K08333; EC 2.7.11.1]
  BECN1 (128800271): beclin [K08334]
  ATG5 (128785936): autophagy-related protein 5 [K08339]
  GABARAPL1 (128788327): GABA(A) receptor-associated protein [K08341]
  GABARAPL2 (128793410): GABA(A) receptor-associated protein [K08341]
  GABARAP (128802298): GABA(A) receptor-associated protein [K08341]
  ATG4C (128792200): cysteine protease ATG4 [K08342; EC 3.4.22.-]
  ATG4B (128793069): cysteine protease ATG4 [K08342; EC 3.4.22.-]
  ATG4A (128795342): cysteine protease ATG4 [K08342; EC 3.4.22.-]
  ATG3 (128784791): ubiquitin-like-conjugating enzyme ATG3 [K08343]
  STX7 (128786239): syntaxin 7 [K08488]
  STX18 (128786726): syntaxin 18 [K08492]
  SNAP23 (128789658): synaptosomal-associated protein 23 [K08508]
  VAMP7 (128794982): vesicle-associated membrane protein 7 [K08515]
  SEC22B (128792481): vesicle transport protein SEC22 [K08517]
  SEC61B (128789127): protein transport protein SEC61 subunit beta [K09481]
  128791778: pulmonary surfactant-associated protein A [K10067]
  SFTPD (128791779): pulmonary surfactant-associated protein A [K10067]
  128786927: toll-like receptor 2 type-2 [K10159]
  128786712: toll-like receptor 6 [K10169]
  DYNC1H1 (128789020): dynein cytoplasmic 1 heavy chain [K10413]
  DYNC1I1 (128789808): dynein cytoplasmic 1 intermediate chain [K10415]
  DYNC1I2 (128790887): dynein cytoplasmic 1 intermediate chain [K10415]
  DYNC2LI1 (128784943): dynein cytoplasmic 2 light intermediate chain [K10417]
  DYNLL2 (128798031): dynein light chain LC8-type [K10418]
  DYNLRB1 (128796775): dynein light chain roadblock-type [K10419]
  DYNLT3 (128784522): dynein light chain Tctex-type 1/3 [K10420]
  DYNLT1 (128785493): dynein light chain Tctex-type 1/3 [K10420]
  DCTN3 (128782553): dynactin 3 [K10425]
  DCTN4 (128795492): dynactin 4 [K10426]
  DCTN6 (128787587): dynactin 6 [K10428]
  MAP1LC3B (128793635): microtubule-associated protein 1 light chain [K10435]
  MAP1LC3A (128796519): microtubule-associated protein 1 light chain [K10435]
  SEC61A2 (128788089): protein transport protein SEC61 subunit alpha [K10956]
  SEC61A1 (128794056): protein transport protein SEC61 subunit alpha [K10956]
  ANPEP (128794438): aminopeptidase N [K11140; EC 3.4.11.2]
  HGS (128797474): hepatocyte growth factor-regulated tyrosine kinase substrate [K12182]
  EEA1 (128788561): early endosome antigen 1 [K12478]
  NOS1 (128797221): nitric-oxide synthase, brain [K13240; EC 1.14.13.39]
  128793139: vesicle-associated membrane protein 2 [K13504]
  STX12 (128799724): syntaxin 12/13 [K13813]
  RILP (128798254): Rab-interacting lysosomal protein [K13883]
  MARCO (128790755): macrophage receptor with collagenous structure [K13884]
  SCARB1 (128797224): scavenger receptor class B, member 1 [K13885]
  ACTR10 (128790008): actin-related protein 10 [K16576]
  THBS1 (128789412): thrombospondin 1 [K16857]
  ATG16L1 (128793096): autophagy-related protein 16-1 [K17890]
  RUBCN (128792688): run domain Beclin-1 interacting and cysteine-rich containing protein [K19330]
  RABGEF1 (128797907): Rab5 GDP/GTP exchange factor [K20131]
  OSBPL2 (128796840): oxysterol-binding protein-related protein 1/2 [K20174]
  OSBPL1A (128798709): oxysterol-binding protein-related protein 1/2 [K20174]
  VPS11 (128799124): vacuolar protein sorting-associated protein 11 [K20179]
  VPS16 (128787600): vacuolar protein sorting-associated protein 16 [K20180]
  VPS18 (128789942): vacuolar protein sorting-associated protein 18 [K20181]
  VPS33A (128797096): vacuolar protein sorting-associated protein 33A [K20182]
  VPS39 (128789824): Vam6/Vps39-like protein vacuolar protein sorting-associated protein 39 [K20183]
  VPS41 (128788848): vacuolar protein sorting-associated protein 41 [K20184]
  MON1A (128794322): vacuolar fusion protein MON1 [K20195]
  MON1B (128801999): vacuolar fusion protein MON1 [K20195]
  UVRAG (128783600): UV radiation resistance-associated gene protein [K21249]
  CYBB (128783788): NADPH oxidase 2 [K21421; EC 1.-.-.-]
  HVCN1 (128797073): voltage-gated hydrogen channel 1 [K22644]
  DNM2 (128782603): dynamin 2 [K23484; EC 3.6.5.5]
  CCZ1 (128795960): vacuolar fusion protein CCZ1, animal type [K27045]
  GAPVD1 (128798696): GTPase-activating protein and VPS9 domain-containing protein 1 [K27566]
